1,4-dihydroxy-2-naphthoate biosynthesis in Algoriphagus yeomjeoni

Class: Quinol/quinone metabolism. Proteins placed by automatic annotation (unreviewed entries).

Sub-pathway: 1,4-dihydroxy-2-naphthoate from chorismate
Step 2 of 7: 2-succinyl-5-enolpyruvyl-6-hydroxy-3-cyclohexene-1-carboxylic-acid synthase (EC 2.2.1.9). Genes: menD (LV83_02917, A0A327P6X6)
  isochorismate + 2-oxoglutarate + H(+) = 5-enolpyruvoyl-6-hydroxy-2-succinyl-cyclohex-3-ene-1-carboxylate + CO2 [RHEA:25593]
Step 6 of 7: 1,4-dihydroxy-2-naphthoyl-CoA synthase (EC 4.1.3.36). Genes: menB (LV83_02588, A0A327P7V8)
  2-succinylbenzoyl-CoA + H(+) = 1,4-dihydroxy-2-naphthoyl-CoA + H2O [RHEA:26562]
